Pathway: Quorum sensing - Corynebacterium occultum
KEGG pathway cok02024
Organism: Corynebacterium occultum (Prokaryotes > Bacteria > Actinomycetota > Corynebacterium)
The steps and any description are KEGG's general ones. This genome's genes are matched to them by orthology.
Class: Cellular Processes > Cellular community - prokaryotes

[Genes]
trpE (COCCU_13965): Anthranilate synthase component 1 [K01657; EC 4.1.3.27]
trpG (COCCU_13970): Anthranilate synthase component 2 [K01658; EC 4.1.3.27]
aroG1 (COCCU_04630): Phospho-2-dehydro-3-deoxyheptonate aldolase, Phe-sensitive [K01626; EC 2.5.1.54]
aroG2 (COCCU_09495): Phospho-2-dehydro-3-deoxyheptonate aldolase AroG [K01626; EC 2.5.1.54]
fadD (COCCU_01880): Long-chain-fatty-acid--CoA ligase [K01897; EC 6.2.1.3]
COCCU_10065: Long-chain-fatty-acid--CoA ligase FadD15 [K01897; EC 6.2.1.3]
crp (COCCU_01550): cAMP receptor protein [K10914]
ribD2 (COCCU_07780): Riboflavin biosynthesis protein RibD [K11752; EC 3.5.4.26, 1.1.1.193]
COCCU_04970: hypothetical protein [K09936]
oppA (COCCU_05165): Oligopeptide-binding protein OppA precursor [K15580]
dppB (COCCU_05170): Dipeptide transport system permease protein DppB [K15581]
oppC (COCCU_05175): Oligopeptide transport system permease protein OppC [K15582]
gsiA1 (COCCU_05180): Glutathione import ATP-binding protein GsiA [K10823, K15583]
COCCU_08060: Bacterial extracellular solute-binding protein, family 5 [K02035]
hbpA (COCCU_10210): Heme-binding protein A precursor [K02035]
gsiC (COCCU_10215): Glutathione transport system permease protein GsiC [K02033]
gsiD (COCCU_10220): Glutathione transport system permease protein GsiD [K02034]
gsiA2 (COCCU_10225): Glutathione import ATP-binding protein GsiA [K02031, K02032]
misCB (COCCU_13425): Membrane protein insertase MisCB precursor [K03217]
yidC (COCCU_14095): Membrane protein insertase YidC [K03217]
COCCU_02195: preprotein translocase subunit SecE [K03073]
COCCU_07715: preprotein translocase subunit SecG [K03075]
COCCU_02480: preprotein translocase subunit SecY [K03076]
COCCU_08075: preprotein translocase subunit YajC [K03210]
COCCU_03400: preprotein translocase subunit SecA [K03070; EC 7.4.2.8]
COCCU_06935: preprotein translocase subunit SecA [K03070; EC 7.4.2.8]
ftsY (COCCU_09020): Signal recognition particle receptor FtsY [K03110]
ffh (COCCU_09000): Signal recognition particle protein [K03106; EC 3.6.5.4]
